Thiamine biosynthesis in Leminorella richardii NCTC12151

Genome GCF_900478135.1 (Gammaproteobacteria); 8 of 11 orthologous groups present.

- ThiC, 4-amino-2-methyl-5-hydroxymethylpyrimidine (HMP) synthase ThiC (COG0422; EC 4.1.99.17): DQM29_RS02045 (WP_111739072.1, 640 aa)
  5-amino-1-(5-phospho-beta-D-ribosyl)imidazole + S-adenosyl-L-methionine = 4-amino-2-methyl-5-(phosphooxymethyl)pyrimidine + CO + 5'-deoxyadenosine + formate + L-methionine + 3 H(+)
- ThiD, Hydroxymethylpyrimidine/phosphomethylpyrimidine kinase (COG0351; EC 2.7.1.49;EC 2.7.4.7): DQM29_RS04655 (WP_111739535.1, 265 aa)
  4-amino-5-hydroxymethyl-2-methylpyrimidine + ATP = 4-amino-2-methyl-5-(phosphooxymethyl)pyrimidine + ADP + H(+); 4-amino-2-methyl-5-(phosphooxymethyl)pyrimidine + ATP = 4-amino-2-methyl-5-(diphosphooxymethyl)pyrimidine + ADP
- ThiS, Sulfur carrier protein ThiS (COG2104): DQM29_RS02030 (WP_111739070.1, 66 aa)
- ThiI, Adenylyl- and sulfurtransferase ThiI (COG0301; EC 2.8.1.4): DQM29_RS11460 (WP_111740816.1, 484 aa)
  [ThiI sulfur-carrier protein]-S-sulfanyl-L-cysteine + a uridine in tRNA + 2 reduced [2Fe-2S]-[ferredoxin] + ATP + H(+) = [ThiI sulfur-carrier protein]-L-cysteine + a 4-thiouridine in tRNA + 2 oxidized [2Fe-2S]-[ferredoxin] + AMP + diphosphate
- ThiG, Thiazole synthase ThiGH, ThiG subunit (COG2022; EC 2.8.1.10): DQM29_RS02025 (WP_111739069.1, 266 aa)
  [ThiS sulfur-carrier protein]-C-terminal-Gly-aminoethanethioate + 2-iminoacetate + 1-deoxy-D-xylulose 5-phosphate = [ThiS sulfur-carrier protein]-C-terminal Gly-Gly + 2-[(2R,5Z)-2-carboxy-4-methylthiazol-5(2H)-ylidene]ethyl phosphate + 2 H2O + H(+)
- ThiH, 2-iminoacetate synthase ThiH (COG1060; EC 4.1.99.19): DQM29_RS02020 (WP_111739068.1, 378 aa)
  L-tyrosine + S-adenosyl-L-methionine + NADPH = 2-iminoacetate + 4-methylphenol + 5'-deoxyadenosine + L-methionine + NADP(+)
- ThiL, Thiamine monophosphate kinase (COG0611; EC 2.7.4.16): DQM29_RS11485 (WP_111740820.1, 322 aa)
  thiamine phosphate + ATP = thiamine diphosphate + ADP
- ThiM, Hydroxyethylthiazole kinase (COG2145; EC 2.7.1.50): DQM29_RS04650 (WP_111739534.1, 270 aa)
  5-(2-hydroxyethyl)-4-methylthiazole + ATP = 4-methyl-5-(2-phosphooxyethyl)-thiazole + ADP + H(+)
Not found in this genome: ThiE (COG0352), ThiN (COG1564), ThiR (COG1992)
